Organism: Tautonia sociabilis. Proteins placed by automatic annotation (unreviewed entries).

Sub-pathway: glutaryl-CoA from L-lysine
Step 6 of 6: dihydrolipoyllysine-residue succinyltransferase (EC 2.3.1.61). Genes: odhB (TsocGM_12025, A0A432MKA4)
  N(6)-[(R)-dihydrolipoyl]-L-lysyl-[protein] + succinyl-CoA = N(6)-[(R)-S(8)-succinyldihydrolipoyl]-L-lysyl-[protein] + CoA [RHEA:15213]

Pathway: L-lysine degradation via saccharopine pathway (amino-acid degradation) in Tautonia sociabilis.
